L-proline biosynthesis in Tengunoibacter tsumagoiensis

Class: Amino-acid biosynthesis. Proteins placed by automatic annotation (unreviewed entries).

Sub-pathway: L-glutamate 5-semialdehyde from L-glutamate
Step 1 of 2: glutamate 5-kinase (EC 2.7.2.11). Genes: proB (KTT_60360, A0A402AAJ0)
  L-glutamate + ATP = L-glutamyl 5-phosphate + ADP [RHEA:14877]
Step 2 of 2: glutamate-5-semialdehyde dehydrogenase (EC 1.2.1.41). Genes: proA (KTT_60350, A0A402AAV6)
  L-glutamate 5-semialdehyde + phosphate + NADP(+) = L-glutamyl 5-phosphate + NADPH + H(+) [RHEA:19541]

Sub-pathway: L-proline from L-glutamate 5-semialdehyde
Step 1 of 1: pyrroline-5-carboxylate reductase (EC 1.5.1.2). Genes: proC (KTT_60340, A0A402AB37)
  L-proline + NAD(+) = (S)-1-pyrroline-5-carboxylate + NADH + 2 H(+) [RHEA:14105]
  L-proline + NADP(+) = (S)-1-pyrroline-5-carboxylate + NADPH + 2 H(+) [RHEA:14109]
